Isopentenyl diphosphate biosynthesis via DXP pathway in Chara braunii

Class: Isoprenoid biosynthesis. Proteins placed by automatic annotation (unreviewed entries).

Sub-pathway: isopentenyl diphosphate from 1-deoxy-D-xylulose 5-phosphate
Step 1 of 6: 1-deoxy-D-xylulose-5-phosphate reductoisomerase (EC 1.1.1.267). Genes: CBR_g11924 (A0A388KQN2)
  2-C-methyl-D-erythritol 4-phosphate + NADP(+) = 1-deoxy-D-xylulose 5-phosphate + NADPH + H(+) [RHEA:13717]
Step 4 of 6: 2-C-methyl-D-erythritol 2,4-cyclodiphosphate synthase (EC 4.6.1.12). Genes: CBR_g41628 (A0A388LW85)
  4-CDP-2-C-methyl-D-erythritol 2-phosphate = 2-C-methyl-D-erythritol 2,4-cyclic diphosphate + CMP [RHEA:23864]
